Organism: Brenneria roseae subsp. americana. Proteins placed by automatic annotation (unreviewed entries).

Other members. Genes: efp (B4923_00075, A0A2U1U1N7)

Pathway: polypeptide chain elongation (protein biosynthesis) in Brenneria roseae subsp. americana.
